Organism: Anaerobacillus alkaliphilus. Proteins placed by automatic annotation (unreviewed entries).

Other members. Genes: DS745_05300 (A0A4Q0VWN0)

Pathway: butanoate metabolism (lipid metabolism) in Anaerobacillus alkaliphilus.
